Organism: Vanilla planifolia
Source: MapMan bin assignment (PLAZA 5.0)

Genes assigned to this bin (3):
- HPP92_006215
- HPP92_024244
- HPP92_024205

MapMan bin: RNA biosynthesis > transcriptional regulation > AP2/ERF  transcription factor superfamily > transcription factor (APD1)
Identifier: 15.5.7.4
Parent bin: RNA biosynthesis > transcriptional regulation > AP2/ERF  transcription factor superfamily
